Agmatine biosynthesis in Alysiella crassa

Class: Amine and polyamine biosynthesis. Proteins placed by automatic annotation (unreviewed entries).

Sub-pathway: agmatine from L-arginine
Step 1 of 1: arginine decarboxylase (EC 4.1.1.19). Genes: speA (NCTC10283_02341, A0A376BUZ9)
  L-arginine + H(+) = agmatine + CO2 [RHEA:17641]
